Organism: Aureobasidium namibiae CBS 147.97. Proteins placed by automatic annotation (unreviewed entries).

Other members. Genes: M436DRAFT_42294 (A0A074WP55)

Pathway: S-adenosylmethioninamine biosynthesis (amine and polyamine biosynthesis) in Aureobasidium namibiae CBS 147.97.
